Organism: Scophthalmus maximus. Proteins placed by automatic annotation (unreviewed entries).

Member: gluconokinase (EC 2.7.1.12). Genes: SMAX5B_016498 (A0A2U9BSU1)
  D-gluconate + ATP = 6-phospho-D-gluconate + ADP + H(+) [RHEA:19433]

Pathway: D-gluconate degradation (carbohydrate acid metabolism) in Scophthalmus maximus.
